# ABC transporters - Rhodoferax antarcticus
KEGG pathway rac02010
Organism: Rhodoferax antarcticus (Prokaryotes > Bacteria > Betaproteobacteria > Rhodoferax)
Projected from a reference pathway through KEGG orthologs, so not all of it need apply to this organism.
Only part of this genome's gene assignments is listed here.
Class: Environmental Information Processing > Membrane transport

## Interactions and regulation (reference wiring, genes placed by orthology)
L-Arginine/L-Ornithine is linked to RA876_13190 [aotM] (relation type not given).
Betaine/Choline/L-Proline is linked to RA876_04355 [proW] (relation type not given).
Betaine/Choline/L-Proline is linked to RA876_05830 [opuC] (relation type not given).
L-Valine/L-Leucine/L-Isoleucine is linked to the complex of RA876_07810 [livF] + RA876_17230 [livM] (relation type not given).
Dipeptide/Heme/5-Aminolevulinate is linked to the complex of dppF + dppD + RA876_09940 [dppA] (relation type not given).
Phospholipid is linked to RA876_15170 [mlaF] (relation type not given).
AI-2/D-Ribose/D-Xylose is linked to RA876_00880 [rbsB] (relation type not given).
sn-Glycerol 3-phosphate is linked to ugpC (relation type not given).

## Genes
RA876_07810: ABC transporter ATP-binding protein [K01996]
RA876_17230: branched-chain amino acid ABC transporter permease [K01998]
RA876_04355: ABC transporter permease [K02001]
RA876_15170: ABC transporter ATP-binding protein [K02065]
ugpC (RA876_04560): sn-glycerol 3-phosphate transport system ATP-binding protein [K05816; EC 7.6.2.10]
RA876_05830: ABC transporter substrate-binding protein [K05845]
RA876_13190: amino acid ABC transporter permease [K10023]
RA876_00880: sugar ABC transporter substrate-binding protein [K10439]
RA876_09940: ABC transporter substrate-binding protein [K12368]
dppD (RA876_09950): dipeptide transport system ATP-binding protein [K12371]
dppF (RA876_09945): dipeptide transport system ATP-binding protein [K12372]
RA876_10605: microcin ABC transporter permease [K13894]
RA876_16890: metal ABC transporter permease [K24821]
